Organism: Triticum dicoccoides
Source: MapMan bin assignment (PLAZA 5.0)

Genes assigned to this bin (57):
- LOC119270808 (ABC transporter B family member 20-like)
- TRIDC5AG070520
- TRIDC7AG053090
- TRIDC4BG036530
- LOC119269638 (ABC transporter B family member 4-like)
- TRIDC2BG003400
- LOC119361684 (ABC transporter B family member 4-like)
- LOC119339067 (ABC transporter B family member 28-like)
- LOC119352674 (ABC transporter B family member 4-like)
- LOC119279027 (ABC transporter B family member 20-like)
- LOC119328177 (ABC transporter B family member 14-like)
- TRIDC6BG021400
- TRIDC4BG051000
- TRIDC3BG059800
- TRIDC3AG059160
- TRIDC3BG043600
- TRIDC4AG061830
- TRIDC3BG066530
- LOC119275160 (ABC transporter B family member 11-like)
- LOC119322806 (ABC transporter B family member 2-like)
- TRIDC3AG038680
- TRIDC3BG047760
- TRIDC4AG013810
- LOC119276665 (ABC transporter B family member 4-like)
- TRIDC7AG042340
- LOC119328638 (ABC transporter B family member 1-like)
- TRIDC2AG000940
- TRIDC3AG042150
- TRIDC6AG019410
- TRIDC2AG002980
- TRIDC3AG038670
- TRIDC2AG073110
- TRIDC6BG021390
- TRIDC4AG018460
- LOC119317494 (ABC transporter B family member 10-like)
- TRIDC6BG025530
- LOC119349315 (ABC transporter B family member 5-like)
- TRIDC2BG052160
- LOC119268727 (ABC transporter B family member 4-like)
- LOC119267298 (ABC transporter B family member 11-like)
- TRIDC6AG015570
- TRIDC6AG024630
- TRIDC2BG049830
- TRIDC3BG043630
- LOC119355365 (ABC transporter B family member 19-like)
- LOC119361682 (ABC transporter B family member 11-like)
- TRIDC4BG031240
- TRIDC2AG049410
- LOC119323794 (ABC transporter B family member 21-like)
- LOC119276658 (ABC transporter B family member 4-like)
- TRIDC2AG000930
- TRIDC2AG042670
- TRIDC1AG011440
- TRIDC4AG000990
- TRIDC2BG079480
- LOC119341794 (ABC transporter B family member 1-like)
- LOC119322995 (putative multidrug resistance protein)

MapMan bin: Solute transport > primary active transport > ABC superfamily > ABC1 family > subfamily ABCB transporter
Identifier: 24.1.3.1.1
Parent bin: Solute transport > primary active transport > ABC superfamily > ABC1 family
